Pyruvate metabolism - Sulfuriferula sp. AH1
KEGG pathway sulf00620
Organism: Sulfuriferula sp. AH1 (Prokaryotes > Bacteria > Betaproteobacteria > Sulfuriferula)
Projected from a reference pathway through KEGG orthologs, so not all of it need apply to this organism.
Class: Metabolism > Carbohydrate metabolism

Reactions
  Pyruvate + Thiamin diphosphate => 2-(alpha-Hydroxyethyl)thiamine diphosphate. Pyruvate + Thiamin diphosphate <=> 2-(alpha-Hydroxyethyl)thiamine diphosphate + CO2 (R00014, EC 1.2.4.1). Catalysed by pyruvate dehydrogenase E1 component subunit alpha: CAP31_06325; pyruvate dehydrogenase E1 component subunit beta: CAP31_06320.
  2-(alpha-Hydroxyethyl)thiamine diphosphate + Enzyme N6-(lipoyl)lysine <=> [Dihydrolipoyllysine-residue acetyltransferase] S-acetyldihydrolipoyllysine + Thiamin diphosphate (R03270, EC 1.2.4.1). Catalysed by pyruvate dehydrogenase E1 component subunit alpha: CAP31_06325; pyruvate dehydrogenase E1 component subunit beta: CAP31_06320.
  Enzyme N6-(dihydrolipoyl)lysine <=> Enzyme N6-(lipoyl)lysine. Enzyme N6-(dihydrolipoyl)lysine + NAD+ <=> Enzyme N6-(lipoyl)lysine + NADH + H+ (R07618, EC 1.8.1.4). Catalysed by dihydrolipoyl dehydrogenase: CAP31_06315, CAP31_12995.
  (S)-Malate <=> Pyruvate + CO2. (S)-Malate + NADP+ <=> Pyruvate + CO2 + NADPH + H+ (R00216, EC 1.1.1.40). Catalysed by malate dehydrogenase (oxaloacetate-decarboxylating)(NADP+): CAP31_07905.
  Acetyl phosphate <=> Acetate. ATP + Acetate <=> ADP + Acetyl phosphate (R00315, EC 2.7.2.1). Catalysed by acetate kinase: CAP31_04290.
  Pyruvate <=> Phosphoenolpyruvate. ATP + Pyruvate + H2O <=> AMP + Phosphoenolpyruvate + Orthophosphate (R00199, EC 2.7.9.2). Catalysed by pyruvate, water dikinase: CAP31_04330.
  Phosphoenolpyruvate => Pyruvate. ATP + Pyruvate <=> ADP + Phosphoenolpyruvate (R00200, EC 2.7.1.40). Catalysed by pyruvate kinase: CAP31_09385, CAP31_00915.
  Acetate <=> Acetyl adenylate. ATP + Acetate <=> Diphosphate + Acetyl adenylate (R00316, EC 6.2.1.1). Catalysed by acetyl-CoA synthetase: CAP31_04890.
  Acetyl adenylate <=> Acetyl-CoA. Acetyl adenylate + CoA <=> AMP + Acetyl-CoA (R00236, EC 6.2.1.1). Catalysed by acetyl-CoA synthetase: CAP31_04890.
  Acetyl-CoA => (R)-2-Hydroxybutane-1,2,4-tricarboxylate. Acetyl-CoA + H2O + 2-Oxoglutarate <=> (R)-2-Hydroxybutane-1,2,4-tricarboxylate + CoA (R00271, EC 2.3.3.14). Catalysed by homocitrate synthase NifV: CAP31_00225.
  Pyruvate => Oxaloacetate. ATP + Pyruvate + HCO3- <=> ADP + Orthophosphate + Oxaloacetate (R00344, EC 6.4.1.1). Catalysed by pyruvate carboxylase subunit A: CAP31_08030; pyruvate carboxylase subunit B: CAP31_08035.
  Acetyl-CoA => Malonyl-CoA. ATP + Acetyl-CoA + HCO3- <=> ADP + Orthophosphate + Malonyl-CoA (R00742, EC 6.4.1.2). Catalysed by acetyl-CoA carboxylase, biotin carboxylase subunit: CAP31_14385; acetyl-CoA carboxylase carboxyl transferase subunit alpha: CAP31_13955; acetyl-CoA carboxylase carboxyl transferase subunit beta: CAP31_02985; acetyl-CoA carboxylase biotin carboxyl carrier protein: CAP31_14380.
  Acetyl-CoA => alpha-Isopropylmalate. alpha-Isopropylmalate + CoA <=> Acetyl-CoA + 3-Methyl-2-oxobutanoic acid + H2O (R01213, EC 2.3.3.13). Catalysed by 2-isopropylmalate synthase: CAP31_04670, CAP31_11010.
  Phosphoenolpyruvate => Pyruvate. Nucleoside triphosphate + Pyruvate <=> NDP + Phosphoenolpyruvate (R02320, EC 2.7.1.40). Catalysed by pyruvate kinase: CAP31_09385, CAP31_00915.
  (S)-Malate <=> Fumarate. (S)-Malate <=> Fumarate + H2O (R01082, EC 4.2.1.2). Catalysed by fumarate hydratase, class II: aspA (CAP31_09410).
  Ethanol <=> Acetaldehyde. Ethanol + NADP+ <=> Acetaldehyde + NADPH + H+ (R00746, EC 1.1.1.2). Catalysed by alcohol/geraniol dehydrogenase (NADP+): CAP31_04095.
  Ethanol <=> Acetaldehyde. Ethanol + NAD+ <=> Acetaldehyde + NADH + H+ (R00754, EC 1.1.1.1). Catalysed by S-(hydroxymethyl)glutathione dehydrogenase / alcohol dehydrogenase: CAP31_01570.
  (R)-S-Lactoylglutathione => (R)-Lactate. (R)-S-Lactoylglutathione + H2O <=> Glutathione + (R)-Lactate (R01736, EC 3.1.2.6). Catalysed by hydroxyacylglutathione hydrolase: CAP31_08060, CAP31_07070.
  (R)-S-Lactoylglutathione <=> Methylglyoxal. (R)-S-Lactoylglutathione <=> Glutathione + Methylglyoxal (R02530, EC 4.4.1.5). Catalysed by lactoylglutathione lyase: CAP31_09675.
